Polyketide sugar unit biosynthesis - Rivularia sp. PCC 7116
KEGG pathway riv00523
Organism: Rivularia sp. PCC 7116 (Prokaryotes > Bacteria > Cyanobacteriota > Rivularia)
Derived from the reference map by orthology, which does not show that the pathway is active here.
Class: Metabolism > Metabolism of terpenoids and polyketides

dTDP-L-Rha biosynthesis, Glc-1P => dTDP-L-Rha (module M00793, complete in this genome):
Step 1: D-Glucose 1-phosphate => dTDP-glucose. dTTP + D-Glucose 1-phosphate <=> Diphosphate + dTDP-glucose (R02328, EC 2.7.7.24). Catalysed by glucose-1-phosphate thymidylyltransferase: Riv7116_5923.
Step 2: dTDP-glucose => dTDP-4-oxo-6-deoxy-D-glucose. dTDP-glucose <=> dTDP-4-oxo-6-deoxy-D-glucose + H2O (R06513, EC 4.2.1.46). Catalysed by dTDP-glucose 4,6-dehydratase: Riv7116_6066.
Step 3: dTDP-4-oxo-6-deoxy-D-glucose <=> dTDP-4-dehydro-beta-L-rhamnose (R06514, EC 5.1.3.13). Catalysed by dTDP-4-dehydrorhamnose 3,5-epimerase: Riv7116_4244, Riv7116_5920.
Step 4: dTDP-4-dehydro-beta-L-rhamnose => dTDP-L-rhamnose. dTDP-L-rhamnose + NADP+ <=> dTDP-4-dehydro-beta-L-rhamnose + NADPH + H+ (R02777, EC 1.1.1.133). Catalysed by dTDP-4-dehydrorhamnose reductase: Riv7116_3427, Riv7116_5922.

Modules complete in this genome:
* dTDP-L-Rha biosynthesis, Glc-1P => dTDP-L-Rha (M00793)
